Organism: Parafrankia irregularis. Proteins placed by automatic annotation (unreviewed entries).

Sub-pathway: 1-deoxy-D-xylulose 5-phosphate from D-glyceraldehyde 3-phosphate and pyruvate
Step 1 of 1: 1-deoxy-D-xylulose-5-phosphate synthase (EC 2.2.1.7). Genes: dxs (Ga0074812_10675, A0A0S4QJY8)
  D-glyceraldehyde 3-phosphate + pyruvate + H(+) = 1-deoxy-D-xylulose 5-phosphate + CO2 [RHEA:12605]

Pathway: 1-deoxy-D-xylulose 5-phosphate biosynthesis (metabolic intermediate biosynthesis) in Parafrankia irregularis.
